LPS lipid A biosynthesis in Sporomusa termitida

Class: Bacterial outer membrane biogenesis. Proteins placed by automatic annotation (unreviewed entries).

Member: glucosamine-1-phosphate N-acetyltransferase (EC 2.3.1.157); UDP-N-acetylglucosamine diphosphorylase (EC 2.7.7.23). Genes: glmU (SPTER_47720, A0A517E110)
  alpha-D-glucosamine 1-phosphate + acetyl-CoA = N-acetyl-alpha-D-glucosamine 1-phosphate + CoA + H(+) [RHEA:13725]
  N-acetyl-alpha-D-glucosamine 1-phosphate + UTP + H(+) = UDP-N-acetyl-alpha-D-glucosamine + diphosphate [RHEA:13509]
Member: UDP-3-O-(3-hydroxymyristoyl)glucosamine N-acyltransferase (EC 2.3.1.191). Genes: lpxD (SPTER_34980, A0A517DXK1)
  a UDP-3-O-[(3R)-3-hydroxyacyl]-alpha-D-glucosamine + a (3R)-hydroxyacyl-[ACP] = a UDP-2-N,3-O-bis[(3R)-3-hydroxyacyl]-alpha-D-glucosamine + holo-[ACP] + H(+) [RHEA:53836]
Member: lipid-A-disaccharide synthase (EC 2.4.1.182). Genes: lpxB (SPTER_34890, A0A517DXJ2)
  a lipid X + a UDP-2-N,3-O-bis[(3R)-3-hydroxyacyl]-alpha-D-glucosamine = a lipid A disaccharide + UDP + H(+) [RHEA:67828]
